MapMan bin: Amino acid metabolism > biosynthesis > glutamate family > glutamate-derived amino acids > ornithine > N-acetylglutamate synthase
Species: Ananas comosus
Database: MapMan bin assignment (PLAZA 5.0)
Identifier: 4.1.1.1.1.1
Parent bin: Amino acid metabolism > biosynthesis > glutamate family > glutamate-derived amino acids > ornithine

Genes assigned to this bin (2):
- LOC109708755 (probable amino-acid acetyltransferase NAGS1, chloroplastic)
- LOC109716655 (probable amino-acid acetyltransferase NAGS1, chloroplastic)
